Protein modification > targeting peptide maturation > mitochondrion
Vanilla planifolia, MapMan bin assignment (PLAZA 5.0)

Identifier: 18.11.2
Parent bin: Protein modification > targeting peptide maturation
Child terms with annotated genes: Protein modification > targeting peptide maturation > mitochondrion > IMP inner mitochondrial membrane signal peptidase heterodimer (2); Protein modification > targeting peptide maturation > mitochondrion > MPP mitochondrial signal peptidase heterodimer (8); Protein modification > targeting peptide maturation > mitochondrion > preprotein processing peptidase (ICP55) (3); Protein modification > targeting peptide maturation > mitochondrion > mitochondrial intermediate peptidase (OCT1/MIP) (1); Protein modification > targeting peptide maturation > mitochondrion > preprotein processing peptidase (ATP23) (2); Protein modification > targeting peptide maturation > mitochondrion > targeting peptid degrading peptidase (PreP) (1)

Protein modification > targeting peptide maturation > mitochondrion > IMP inner mitochondrial membrane signal peptidase heterodimer (2):
- HPP92_005869
- HPP92_024364

Protein modification > targeting peptide maturation > mitochondrion > MPP mitochondrial signal peptidase heterodimer (8):
HPP92_023076, HPP92_000544, HPP92_027113, HPP92_006056, HPP92_013435, HPP92_009140, HPP92_000534, HPP92_019997

Protein modification > targeting peptide maturation > mitochondrion > preprotein processing peptidase (ICP55) (3):
HPP92_000613 HPP92_010879 HPP92_010926

Protein modification > targeting peptide maturation > mitochondrion > mitochondrial intermediate peptidase (OCT1/MIP) (1):
HPP92_003266

Protein modification > targeting peptide maturation > mitochondrion > preprotein processing peptidase (ATP23) (2):
- HPP92_023200
- HPP92_009920

Protein modification > targeting peptide maturation > mitochondrion > targeting peptid degrading peptidase (PreP) (1):
HPP92_005967
